DNA damage response > nucleotide excision repair (NER) > transcription-coupled nucleotide excision repair (TC-NER)
Citrus clementina, MapMan bin assignment (PLAZA 5.0)

Identifier: 14.6.2
Parent bin: DNA damage response > nucleotide excision repair (NER)
Child terms with annotated genes: DNA damage response > nucleotide excision repair (NER) > transcription-coupled nucleotide excision repair (TC-NER) > DNA repair protein (CSA) (1); DNA damage response > nucleotide excision repair (NER) > transcription-coupled nucleotide excision repair (TC-NER) > DNA repair protein (CSB/ERCC6) (1); DNA damage response > nucleotide excision repair (NER) > transcription-coupled nucleotide excision repair (TC-NER) > deubiquitinase (UBP12-13) (2); DNA damage response > nucleotide excision repair (NER) > transcription-coupled nucleotide excision repair (TC-NER) > DNA repair factor (UVSSA) (1)

DNA damage response > nucleotide excision repair (NER) > transcription-coupled nucleotide excision repair (TC-NER) > DNA repair protein (CSA) (1):
LOC18040605

DNA damage response > nucleotide excision repair (NER) > transcription-coupled nucleotide excision repair (TC-NER) > DNA repair protein (CSB/ERCC6) (1):
- LOC18049929 (protein CHROMATIN REMODELING 8)

DNA damage response > nucleotide excision repair (NER) > transcription-coupled nucleotide excision repair (TC-NER) > deubiquitinase (UBP12-13) (2):
- LOC18034157 (ubiquitin carboxyl-terminal hydrolase 13)
- LOC18038489 (ubiquitin carboxyl-terminal hydrolase 12)

DNA damage response > nucleotide excision repair (NER) > transcription-coupled nucleotide excision repair (TC-NER) > DNA repair factor (UVSSA) (1):
- LOC18046201 (UV-stimulated scaffold protein A homolog)
